Organism: Punica granatum
Source: MapMan bin assignment (PLAZA 5.0)

Genes assigned to this bin (1):
- PGR031G2095

MapMan bin: RNA biosynthesis > RNA polymerase II-dependent transcription > RNA polymerase-II assembly and nuclear import > nuclear import factor (GPN2/QQT1)
Identifier: 15.3.1.4
Parent bin: RNA biosynthesis > RNA polymerase II-dependent transcription > RNA polymerase-II assembly and nuclear import
